Ubiquinone and other terpenoid-quinone biosynthesis - Planococcus antarcticus
KEGG pathway pana00130
Organism: Planococcus antarcticus (Prokaryotes > Bacteria > Bacilli > Planococcus)
Genes are placed on KEGG's reference pathway by orthology. The organism may not use every step.
Class: Metabolism > Metabolism of cofactors and vitamins

Ubiquinone (UQ), also called coenzyme Q, and plastoquinone (PQ) are electron carriers in oxidative phosphorylation and photosynthesis, respectively. The quinoid nucleus of ubiquinone is derived from the shikimate pathway; 4-hydroxybenzoate is directly formed from chorismate in bacteria, while it can be formed from either chorismate or tyrosine in yeast. The following biosynthesis of terpenoid moiety involves reactions of prenylation, decarboxylation, and three hydroxylations alternating with three methylations. The order of these reactions are somewhat different between bacteria and yeast. Phylloquinone (vitamin K1), menaquinone (vitamin K2), and tocopherol (vitamin E) are fat-soluble vitamins. Phylloquinone is a compound present in all photosynthetic plants serving as a cofactor for photosystem I-mediated electron transport. Menaquinone is an obligatory component of the electron-transfer pathway in bacteria.

Menaquinone biosynthesis, chorismate (+ polyprenyl-PP) => menaquinol (module M00116, complete in this genome):
1. Chorismate <=> Isochorismate (R01717, EC 5.4.4.2). Catalysed by menaquinone-specific isochorismate synthase: BBH88_14985.
2. Isochorismate => 2-Succinyl-5-enolpyruvyl-6-hydroxy-3-cyclohexene-1-carboxylate. Isochorismate + 2-Oxoglutarate <=> 2-Succinyl-5-enolpyruvyl-6-hydroxy-3-cyclohexene-1-carboxylate + CO2 (R08165, EC 2.2.1.9). Catalysed by 2-succinyl-5-enolpyruvyl-6-hydroxy-3-cyclohexene-1-carboxylate synthase: BBH88_14980.
3. 2-Succinyl-5-enolpyruvyl-6-hydroxy-3-cyclohexene-1-carboxylate => (1R,6R)-6-Hydroxy-2-succinylcyclohexa-2,4-diene-1-carboxylate. 2-Succinyl-5-enolpyruvyl-6-hydroxy-3-cyclohexene-1-carboxylate <=> (1R,6R)-6-Hydroxy-2-succinylcyclohexa-2,4-diene-1-carboxylate + Pyruvate (R08166, EC 4.2.99.20). Catalysed by 2-succinyl-6-hydroxy-2,4-cyclohexadiene-1-carboxylate synthase: BBH88_14975.
4. (1R,6R)-6-Hydroxy-2-succinylcyclohexa-2,4-diene-1-carboxylate => 2-Succinylbenzoate. 2-Succinylbenzoate + H2O <=> (1R,6R)-6-Hydroxy-2-succinylcyclohexa-2,4-diene-1-carboxylate (R04031, EC 4.2.1.113). Catalysed by o-succinylbenzoate synthase: BBH88_14960.
5. 2-Succinylbenzoate => 2-Succinylbenzoyl-CoA. ATP + 2-Succinylbenzoate + CoA <=> AMP + Diphosphate + 2-Succinylbenzoyl-CoA (R04030, EC 6.2.1.26). Catalysed by o-succinylbenzoate---CoA ligase: BBH88_14965.
6. 2-Succinylbenzoyl-CoA <=> 1,4-Dihydroxy-2-naphthoyl-CoA. 2-Succinylbenzoyl-CoA <=> 1,4-Dihydroxy-2-naphthoyl-CoA + H2O (R07263, EC 4.1.3.36). Catalysed by naphthoate synthase: BBH88_14970.
7. 1,4-Dihydroxy-2-naphthoyl-CoA => 1,4-Dihydroxy-2-naphthoate. 1,4-Dihydroxy-2-naphthoyl-CoA + H2O <=> 1,4-Dihydroxy-2-naphthoate + CoA (R07262, EC 3.1.2.28). Catalysed by 1,4-dihydroxy-2-naphthoyl-CoA hydrolase: BBH88_01355.
8. 1,4-Dihydroxy-2-naphthoate + all-trans-Polyprenyl diphosphate => Demethylmenaquinol. all-trans-Polyprenyl diphosphate + 1,4-Dihydroxy-2-naphthoate <=> Demethylmenaquinol + Diphosphate + CO2 (R10757, EC 2.5.1.74). Catalysed by 1,4-dihydroxy-2-naphthoate polyprenyltransferase: BBH88_14990.
9. Demethylmenaquinol => Menaquinol. Demethylmenaquinol + S-Adenosyl-L-methionine <=> Menaquinol + S-Adenosyl-L-homocysteine (R09736, EC 2.1.1.163). Catalysed by demethylmenaquinone methyltransferase / 2-methoxy-6-polyprenyl-1,4-benzoquinol methylase: BBH88_10255.

Further reactions:
2-Methoxy-6-all-trans-polyprenyl-1,4-benzoquinol => 5-Methoxy-2-methyl-3-(all-trans-polyprenyl)benzene-1,4-diol. S-Adenosyl-L-methionine + 2-Methoxy-6-all-trans-polyprenyl-1,4-benzoquinol <=> S-Adenosyl-L-homocysteine + 5-Methoxy-2-methyl-3-(all-trans-polyprenyl)benzene-1,4-diol (R09737, EC 2.1.1.201). Catalysed by demethylmenaquinone methyltransferase / 2-methoxy-6-polyprenyl-1,4-benzoquinol methylase: BBH88_10255.
2-Polyprenyl-6-methoxy-1,4-benzoquinone + S-Adenosyl-L-methionine <=> 2-Polyprenyl-3-methyl-6-methoxy-1,4-benzoquinone + S-Adenosyl-L-homocysteine (R08774). Catalysed by demethylmenaquinone methyltransferase / 2-methoxy-6-polyprenyl-1,4-benzoquinol methylase: BBH88_10255.

Compounds on the reference map, across all species:
L-Tyrosine; 4-Hydroxybenzoate; p-Coumaroyl-CoA; Chorismate; Geranyl diphosphate; Geranylgeranyl diphosphate; Ubiquinol; trans-Cinnamate; Homogentisate; 4-Coumarate; Menaquinone; Isochorismate; 3-(4-Hydroxyphenyl)pyruvate; Phylloquinone; alpha-Tocopherol; gamma-Tocopherol; 2-Succinylbenzoate; 4-Hydroxybenzoyl-CoA; 2-Succinylbenzoyl-CoA; Phylloquinol; 1,4-Dihydroxy-2-naphthoate; (R)-3-(4-Hydroxyphenyl)lactate; 4-(beta-D-Glucosyloxy)benzoate; all-trans-Nonaprenyl diphosphate; Phytyl diphosphate; 2-Polyprenylphenol; (1R,6R)-6-Hydroxy-2-succinylcyclohexa-2,4-diene-1-carboxylate; Menaquinol; all-trans-Polyprenyl diphosphate; 4-Hydroxy-3-polyprenylbenzoate; Vitamin K1 epoxide; Spirodilactone; Geranylhydroquinone; 2-Phytyl-1,4-naphthoquinone; delta-Tocopherol; beta-Tocopherol; alpha-Tocotrienol; beta-Tocotrienol; gamma-Tocotrienol; delta-Tocotrienol; 1,4-Dihydroxy-2-naphthoyl-CoA; 2-Methyl-6-phytylquinol; 2,3-Dimethyl-5-phytylquinol; 2-Succinyl-5-enolpyruvyl-6-hydroxy-3-cyclohexene-1-carboxylate; Plastoquinol-9; Futalosine; Dehypoxanthine futalosine; Cyclic dehypoxanthine futalosine; 1,4-Dihydroxy-6-naphthoate; Shikonin; 2-Polyprenyl-6-hydroxyphenol; 2-Polyprenyl-6-methoxyphenol; 3,4-Dihydroxy-5-polyprenylbenzoate; 3-Methoxy-4-hydroxy-5-polyprenylbenzoate; 2-Methyl-6-solanyl-1,4-benzoquinol; Geranyl-hydroxybenzoate; 3''-Hydroxy-geranylhydroquinone; Deoxyshikonin; Dihydroechinofuran; Dihydroshikonofuran; Demethylmenaquinol; 2-Methoxy-6-all-trans-polyprenyl-1,4-benzoquinol; 5-Methoxy-2-methyl-3-(all-trans-polyprenyl)benzene-1,4-diol; 2,3-Epoxymenaquinone; 6-Geranylgeranyl-2-methylbenzene-1,4-diol; 6-Geranylgeranyl-2,3-dimethylbenzene-1,4-diol; 3-[(1-Carboxyvinyl)oxy]benzoate; 6-Amino-6-deoxyfutalosine; Demethylphylloquinol; 3-Demethylubiquinol; 2-Carboxy-1,4-naphthoquinone

Modules complete in this genome:
Menaquinone biosynthesis, chorismate (+ polyprenyl-PP) => menaquinol (M00116)

Related pathways:
Oxidative phosphorylation; Phenylalanine, tyrosine and tryptophan biosynthesis; Terpenoid backbone biosynthesis
